MapMan bin: Phytohormone action > auxin > perception and signal transduction > substrate adaptor of SCF ubiquitin ligase (TIR1/AFB)
Species: Brachypodium distachyon
Database: MapMan bin assignment (PLAZA 5.0)
Identifier: 11.2.2.1
Parent bin: Phytohormone action > auxin > perception and signal transduction

Genes assigned to this bin (6):
LOC100841538, LOC100839342, LOC100822494, LOC100824533, LOC100822026, LOC100841232
